Solute transport > carrier-mediated transport > IT superfamily > DASS family
Olea europaea, MapMan bin assignment (PLAZA 5.0)

Identifier: 24.2.7.1
Parent bin: Solute transport > carrier-mediated transport > IT superfamily
Child terms with annotated genes: Solute transport > carrier-mediated transport > IT superfamily > DASS family > di-/tricarboxylate transporter (TDT) (1); Solute transport > carrier-mediated transport > IT superfamily > DASS family > dicarboxylate:malate antiporter (DIT) (7)

Solute transport > carrier-mediated transport > IT superfamily > DASS family > di-/tricarboxylate transporter (TDT) (1):
- Oeu052872.1

Solute transport > carrier-mediated transport > IT superfamily > DASS family > dicarboxylate:malate antiporter (DIT) (7):
Oeu015879.1 Oeu019239.1 Oeu043296.1 Oeu025866.1 Oeu015665.1 Oeu063321.1 Oeu000259.1
